Hexose metabolism in Yersinia pseudotuberculosis IP 32953

Class: Carbohydrate metabolism. Proteins placed by automatic annotation (unreviewed entries).

Member: aldose 1-epimerase (EC 5.1.3.3). Genes: galM (YPTB1168, Q66D81)
  alpha-D-glucose = beta-D-glucose [RHEA:10264]
